Organism: Paraburkholderia eburnea. Proteins placed by automatic annotation (unreviewed entries).

Sub-pathway: phosphatidate from CDP-diacylglycerol
Step 1 of 1: CDP-diacylglycerol diphosphatase (EC 3.6.1.26). Genes: B0G62_102207 (A0A2S4MJ13)
  a CDP-1,2-diacyl-sn-glycerol + H2O = a 1,2-diacyl-sn-glycero-3-phosphate + CMP + 2 H(+) [RHEA:15221]

Pathway: CDP-diacylglycerol degradation (phospholipid metabolism) in Paraburkholderia eburnea.
